A KEGG organism pathway
Organism: Natronorubrum daqingense (Prokaryotes > Archaea > Methanobacteriota > Natronorubrum)
Genes are placed on KEGG's reference pathway by orthology. The organism may not use every step.

## Interactions and regulation (reference wiring, genes placed by orthology)
Key: -> activation, -| inhibition, => induced expression, =| repressed expression, --- binding, -+- dissociation, ..> indirect effect, -/- lost interaction, ... state change.
BB347_06990 [MMAB] -> Cob(II)alamin (binding/association)
Cobamide coenzyme --- BB347_01365 [MMAA]

## Genes
BB347_06990: ATP:cob(I)alamin adenosyltransferase [K00798; EC 2.5.1.17]
BB347_01365: LAO/AO transporter ATPase [K07588; EC 3.6.5.-]

This pathway is Cobalamin transport and metabolism - Natronorubrum daqingense.
KEGG pathway hda04980
Class: Organismal Systems > Digestive system
